# Lysine degradation - Corynebacterium incognitum
KEGG pathway cik00310
Organism: Corynebacterium incognitum (Prokaryotes > Bacteria > Actinomycetota > Corynebacterium)
Genes are placed on KEGG's reference pathway by orthology. The organism may not use every step.
Only part of this genome's gene assignments is listed here.
Class: Metabolism > Amino acid metabolism

Reactions
  Crotonoyl-CoA => (S)-3-Hydroxybutanoyl-CoA. (S)-3-Hydroxybutanoyl-CoA <=> Crotonoyl-CoA + H2O (R03026, EC 4.2.1.17). Catalysed by enoyl-CoA hydratase: H0194_09300.
  Enzyme N6-(dihydrolipoyl)lysine => Enzyme N6-(lipoyl)lysine. Enzyme N6-(dihydrolipoyl)lysine + NAD+ <=> Enzyme N6-(lipoyl)lysine + NADH + H+ (R07618, EC 1.8.1.4). Catalysed by dihydrolipoyl dehydrogenase: lpdA (H0194_06810).
